Organism: Methylobacterium gossipiicola. Proteins placed by automatic annotation (unreviewed entries).

Sub-pathway: L-leucine from 3-methyl-2-oxobutanoate
Step 1 of 4: 2-isopropylmalate synthase (EC 2.3.3.13). Genes: leuA (SAMN05192565_10683, A0A1I2T3B1)
  3-methyl-2-oxobutanoate + acetyl-CoA + H2O = (2S)-2-isopropylmalate + CoA + H(+) [RHEA:21524]
Step 2 of 4: 3-isopropylmalate dehydratase (EC 4.2.1.33). Genes: leuD (SAMN05192565_10150, A0A1I2QCA0), leuC (SAMN05192565_12743, A0A1I2WW00)
  (2R,3S)-3-isopropylmalate = (2S)-2-isopropylmalate [RHEA:32287]
Step 3 of 4: 3-isopropylmalate dehydrogenase (EC 1.1.1.85). Genes: leuB (SAMN05192565_12318, A0A1I2WGV0)
  (2R,3S)-3-isopropylmalate + NAD(+) = 4-methyl-2-oxopentanoate + CO2 + NADH [RHEA:32271]
Step 4 of 4: branched-chain-amino-acid transaminase (EC 2.6.1.42). Genes: ilvE (SAMN05192565_11039, A0A1I2UFG1)
  L-leucine + 2-oxoglutarate = 4-methyl-2-oxopentanoate + L-glutamate [RHEA:18321]
  L-isoleucine + 2-oxoglutarate = (S)-3-methyl-2-oxopentanoate + L-glutamate [RHEA:24801]
  L-valine + 2-oxoglutarate = 3-methyl-2-oxobutanoate + L-glutamate [RHEA:24813]

Pathway: L-leucine biosynthesis (amino-acid biosynthesis) in Methylobacterium gossipiicola.
